Carbohydrate-active enzymes of one genome, by CAZy family (locus or protein name [GenBank protein]).
Glycoside Hydrolases (GH) in 12 proteins; GlycosylTransferases (GT) in 20 proteins; Carbohydrate Esterases (CE) in 2 proteins; Carbohydrate-Binding Modules (CBM) in 4 proteins

GH1 (1): LFM57_03070 (LacG) [UIK48505.1]
GH13 (1): LFM57_07070 (TreC) [UIK47091.1]
GH25 (1): LFM57_06755 [UIK47038.1]
GH32 (1): LFM57_02350 [UIK48376.1]
GH35 (1): LFM57_05740 [UIK48991.1]
GH73 (3): LFM57_01470 [UIK48240.1]; LFM57_03540 [UIK48597.1]; LFM57_09940 [UIK47624.1]
GH170 (1): LFM57_03585 [UIK48605.1]
GHnc (3): LFM57_09015 [UIK47449.1]; LFM57_02615 [UIK48425.1]; LFM57_04185 [UIK48709.1]
GT1 (1): LFM57_05295 [UIK48906.1]
GT2 (7): LFM57_06430 [UIK46980.1]; LFM57_04520 [UIK48766.1]; LFM57_06040 [UIK46906.1]; LFM57_05200 [UIK48889.1]; LFM57_08120 [UIK47281.1]; LFM57_08415 [UIK47336.1]; LFM57_06240 (PgaC) [UIK49072.1]
GT4 (4): LFM57_04530 [UIK48768.1]; LFM57_03840 [UIK48651.1]; LFM57_00035 (BshA) [UIK47961.1]; LFM57_04525 [UIK48767.1]
GT26 (1): LFM57_08090 [UIK49086.1]
GT28 (2): LFM57_09795 [UIK47598.1]; LFM57_11550 [UIK47931.1]
GT51 (3): LFM57_11680 [UIK47954.1]; LFM57_01975 (SgtB) [UIK48304.1]; LFM57_01275 [UIK48201.1]
GT119 (2): LFM57_10270 [UIK47687.1]; LFM57_02550 [UIK48413.1]
CE4 (1): LFM57_06250 (IcaB) [UIK46945.1]
CE9 (1): LFM57_08395 (NagA) [UIK49091.1]
CBM50 (1): LFM57_00135 [UIK47981.1]
CBM50+CBM50 (2): LFM57_08225 [UIK47302.1]; LFM57_08670 [UIK47385.1]
CBM50+CBM50+CBM50 (1): LFM57_06995 [UIK47079.1]

Name of this entry: Staphylococcus pettenkoferi SP165.